Quorum sensing - Neobacillus oceani
KEGG pathway noce02024
Organism: Neobacillus oceani (Prokaryotes > Bacteria > Bacilli > Neobacillus)
Derived from the reference map by orthology, which does not show that the pathway is active here.
Only part of this genome's gene assignments is listed here.
Class: Cellular Processes > Cellular community - prokaryotes

[Interactions and regulation (reference wiring, genes placed by orthology)]
  V1499_21765 [spo0F] activates spo0A by phosphorylation.

[Genes]
  trpE (V1499_12995): anthranilate synthase component I [K01657; EC 4.1.3.27]
  V1499_15950: AMP-binding protein [K01897; EC 6.2.1.3]
  V1499_22160: ABC transporter substrate-binding protein [K01999]
  V1499_04360: ABC transporter ATP-binding protein [K02032]
  V1499_18120: ABC transporter permease [K02033]
  V1499_04340: ABC transporter substrate-binding protein [K02035]
  V1499_21765: response regulator [K02490]
  secA (V1499_21010): preprotein translocase subunit SecA [K03070; EC 7.4.2.8]
  secA2 (V1499_21180): preprotein translocase subunit SecA [K03070; EC 7.4.2.8]
  secE (V1499_00670): preprotein translocase subunit SecE [K03073]
  secG (V1499_20575): preprotein translocase subunit SecG [K03075]
  secY (V1499_00845): preprotein translocase subunit SecY [K03076]
  ffh (V1499_09300): signal recognition particle subunit SRP54 [K03106; EC 3.6.5.4]
  ftsY (V1499_09250): fused signal recognition particle receptor [K03110]
  yajC (V1499_15525): preprotein translocase subunit YajC [K03210]
  yidC (V1499_12890): YidC/Oxa1 family membrane protein insertase [K03217]
  spoIIIJ (V1499_22925): YidC/Oxa1 family membrane protein insertase [K03217]
  hfq (V1499_09745): host factor-I protein [K03666]
  spo0A (V1499_14435): two-component system, response regulator, stage 0 sporulation protein A [K07699]
  V1499_05440: ABC transporter ATP-binding protein [K10823]
  ribD (V1499_07920): diaminohydroxyphosphoribosylaminopyrimidine deaminase / 5-amino-6-(5-phosphoribosylamino)uracil reductase [K11752; EC 3.5.4.26, 1.1.1.193]
  secDF (V1499_15500): SecD/SecF fusion protein [K12257]
  V1499_05435: ABC transporter ATP-binding protein [K15583]
